Pathway: Valine, leucine and isoleucine degradation - Tuwongella immobilis
KEGG pathway tim00280
Organism: Tuwongella immobilis (Prokaryotes > Bacteria > Planctomycetota > Tuwongella)
Projected from a reference pathway through KEGG orthologs, so not all of it need apply to this organism.
Only part of this genome's gene assignments is listed here.
Class: Metabolism > Amino acid metabolism

[Reactions]
- [Dihydrolipoyllysine-residue (2-methylpropanoyl)transferase] S-(3-methylbutanoyl)dihydrolipoyllysine => 3-Methylbutanoyl-CoA + Enzyme N6-(dihydrolipoyl)lysine. 3-Methylbutanoyl-CoA + Enzyme N6-(dihydrolipoyl)lysine <=> CoA + [Dihydrolipoyllysine-residue (2-methylpropanoyl)transferase] S-(3-methylbutanoyl)dihydrolipoyllysine (R04097, EC 2.3.1.168). Catalysed by 2-oxoisovalerate dehydrogenase E2 component (dihydrolipoyl transacylase): GMBLW1_18390.
- Enzyme N6-(dihydrolipoyl)lysine => Enzyme N6-(lipoyl)lysine. Enzyme N6-(dihydrolipoyl)lysine + NAD+ <=> Enzyme N6-(lipoyl)lysine + NADH + H+ (R07618, EC 1.8.1.4). Catalysed by dihydrolipoyl dehydrogenase: GMBLW1_06560, GMBLW1_45090.
- [Dihydrolipoyllysine-residue (2-methylpropanoyl)transferase] S-(2-methylbutanoyl)dihydrolipoyllysine => (S)-2-Methylbutanoyl-CoA + Enzyme N6-(dihydrolipoyl)lysine. (S)-2-Methylbutanoyl-CoA + Enzyme N6-(dihydrolipoyl)lysine <=> CoA + [Dihydrolipoyllysine-residue (2-methylpropanoyl)transferase] S-(2-methylbutanoyl)dihydrolipoyllysine (R03174, EC 2.3.1.168). Catalysed by 2-oxoisovalerate dehydrogenase E2 component (dihydrolipoyl transacylase): GMBLW1_18390.
- 2-Methylbut-2-enoyl-CoA => (2S,3S)-3-Hydroxy-2-methylbutanoyl-CoA. (2S,3S)-3-Hydroxy-2-methylbutanoyl-CoA <=> 2-Methylbut-2-enoyl-CoA + H2O (R04204, EC 4.2.1.17). Catalysed by 3-hydroxyacyl-CoA dehydrogenase / enoyl-CoA hydratase / 3-hydroxybutyryl-CoA epimerase: GMBLW1_11530.
- (2S,3S)-3-Hydroxy-2-methylbutanoyl-CoA <=> 2-Methylacetoacetyl-CoA. (2S,3S)-3-Hydroxy-2-methylbutanoyl-CoA + NAD+ <=> 2-Methylacetoacetyl-CoA + NADH + H+ (R04203, EC 1.1.1.35). Catalysed by 3-hydroxyacyl-CoA dehydrogenase / enoyl-CoA hydratase / 3-hydroxybutyryl-CoA epimerase: GMBLW1_11530.
- [Dihydrolipoyllysine-residue (2-methylpropanoyl)transferase] S-(2-methylpropanoyl)dihydrolipoyllysine => 2-Methylpropanoyl-CoA + Enzyme N6-(dihydrolipoyl)lysine. 2-Methylpropanoyl-CoA + Enzyme N6-(dihydrolipoyl)lysine <=> CoA + [Dihydrolipoyllysine-residue (2-methylpropanoyl)transferase] S-(2-methylpropanoyl)dihydrolipoyllysine (R02662, EC 2.3.1.168). Catalysed by 2-oxoisovalerate dehydrogenase E2 component (dihydrolipoyl transacylase): GMBLW1_18390.
- 2-Methylprop-2-enoyl-CoA => (S)-3-Hydroxyisobutyryl-CoA. 2-Methylprop-2-enoyl-CoA + H2O <=> (S)-3-Hydroxyisobutyryl-CoA (R04224, EC 4.2.1.17). Catalysed by 3-hydroxyacyl-CoA dehydrogenase / enoyl-CoA hydratase / 3-hydroxybutyryl-CoA epimerase: GMBLW1_11530.
- (S)-Methylmalonate semialdehyde => Methylmalonate. (S)-Methylmalonate semialdehyde + NAD+ + H2O <=> Methylmalonate + NADH + H+ (R03869, EC 1.2.1.3). Catalysed by aldehyde dehydrogenase (NAD+): GMBLW1_46470.
- 3-Methylcrotonyl-CoA <=> 3-Hydroxyisovaleryl-CoA. 3-Hydroxyisovaleryl-CoA <=> 3-Methylcrotonyl-CoA + H2O (R04137, EC 4.2.1.17). Catalysed by 3-hydroxyacyl-CoA dehydrogenase / enoyl-CoA hydratase / 3-hydroxybutyryl-CoA epimerase: GMBLW1_11530.
- L-3-Aminoisobutanoate <=> (S)-Methylmalonate semialdehyde. L-3-Aminoisobutanoate + 2-Oxoglutarate <=> (S)-Methylmalonate semialdehyde + L-Glutamate (R04188, EC 2.6.1.22). Catalysed by 4-aminobutyrate aminotransferase / (S)-3-amino-2-methylpropionate transaminase / 5-aminovalerate transaminase: GMBLW1_08420.
